AGORA2 Staphylococcus hominis VCU122: Lysine metabolism
Organism: Staphylococcus hominis VCU122
12 reactions and 17 genes.

- N2-Acetyl-L-aminoadipyl-delta-phosphate + Nicotinamide adenine dinucleotide phosphate - reduced → N2-Acetyl-L-aminoadipate semialdehyde + Nicotinamide adenine dinucleotide phosphate + hydrogenphosphate in the cytosol. Lysine biosynthesis AAA pathway 2/AcetylCoA to Lysine, encoded by WP_002488524.1 or SEVCU122_RS07050.
- Water + Lysopine + Nicotinamide adenine dinucleotide phosphate ⇌ proton + L-lysine + Nicotinamide adenine dinucleotide phosphate - reduced + Pyruvate in the cytosol. N2-(D-1-carboxylethyl)-L-lysine:NADP+ oxidoreductase (L-lysine-forming), encoded by WP_002449763.1 or SEVCU122_RS07500.
- proton + L-lysine → 1,5-Diaminopentane + Carbon dioxide in the cytosol. lysine decarboxylase (EC 4.1.1.18), encoded by SEVCU122_RS02450.
- L-Aspartate 4-semialdehyde + Pyruvate ⇌ 4-hydroxy-tetrahydrodipicolinate + Water + proton in the cytosol. 4-hydroxy-tetrahydrodipicolinate synthase, encoded by 904339.3.1361.peg.
- 4-hydroxy-tetrahydrodipicolinate + proton + Nicotinamide adenine dinucleotide - reduced ⇌ Water + Nicotinamide adenine dinucleotide + 2,3,4,5-Tetrahydrodipicolinate in the cytosol. 4-hydroxy-tetrahydrodipicolinate reductase, encoded by 904339.3.1362.peg.
- L-glutamate + Water + proton + 2,3,4,5-Tetrahydrodipicolinate → LL-2,6-Diaminoheptanedioate + 2-Oxoglutarate in the cytosol. L,L-diaminopimelate aminotransferase (irreversible), encoded by 904339.3.1363.peg.
- LL-2,6-Diaminoheptanedioate ⇌ meso-2,6-Diaminoheptanedioate in the cytosol. diaminopimelate epimerase (EC 5.1.1.7), encoded by SEVCU122_RS07075.
- meso-2,6-Diaminoheptanedioate + proton → Carbon dioxide + L-lysine in the cytosol. diaminopimelate decarboxylase (EC 4.1.1.20), encoded by 904339.3.790_21.peg or 904339.3.80_21.peg.
- 2-Oxoglutarate + N6-Acetyl-LL-2,6-diaminoheptanedioate ⇌ N Acetyl L 2 amino 6 oxopimelate + L-glutamate in the cytosol. Acetyl-L,L-diaminopimelate aminotransferase (EC 2.6.1.-), encoded by 904339.3.1059.peg or 904339.3.1364.peg or 904339.3.2019.peg.
- D-lysine ⇌ 2,5-Diaminohexanoate in the cytosol. D-2,6-Diaminohexanoic acid 5,6-aminomutase, encoded by EGX58_RS08795 [WP_002455138.1].
- Water + N6-Acetyl-LL-2,6-diaminoheptanedioate → LL-2,6-Diaminoheptanedioate + Acetate in the cytosol. N-acetyl-L,L-diaminopimelate deacetylase irreversible, encoded by 904339.3.1365_18.peg.
- 2-Oxocarboxylate + D-lysine ⇌ 6-amino-2-oxohexanoic acid + D-Amino acid + proton in the cytosol. D-Lysine:2-oxocarboxylate aminotransferase, encoded by WP_002488018.1.